Organism: Trichococcus pasteurii. Proteins placed by automatic annotation (unreviewed entries).

Sub-pathway: L-seryl-tRNA(Sec) from L-serine and tRNA(Sec)
Step 1 of 1: serine--tRNA ligase (EC 6.1.1.11). Genes: serS (TPAS_1788, A0A1W1IGG6)
  tRNA(Ser) + L-serine + ATP = L-seryl-tRNA(Ser) + AMP + diphosphate + H(+) [RHEA:12292]
  tRNA(Sec) + L-serine + ATP = L-seryl-tRNA(Sec) + AMP + diphosphate + H(+) [RHEA:42580]

Pathway: selenocysteinyl-tRNA(Sec) biosynthesis (aminoacyl-trna biosynthesis) in Trichococcus pasteurii.
